Organism: Anaeroplasma bactoclasticum. Proteins placed by automatic annotation (unreviewed entries).

Member: glucose-6-phosphate isomerase (EC 5.3.1.9). Genes: pgi (EI71_01623, A0A397R816)
  alpha-D-glucose 6-phosphate = beta-D-fructose 6-phosphate [RHEA:11816]
Member: triose-phosphate isomerase (EC 5.3.1.1). Genes: tpiA (EI71_00535, A0A397RVK6)
  D-glyceraldehyde 3-phosphate = dihydroxyacetone phosphate [RHEA:18585]

Pathway: gluconeogenesis (carbohydrate biosynthesis) in Anaeroplasma bactoclasticum.
